L-methionine biosynthesis via salvage pathway in Polaromonas vacuolata

Class: Amino-acid biosynthesis. Proteins placed by automatic annotation (unreviewed entries).

Sub-pathway: S-methyl-5-thio-alpha-D-ribose 1-phosphate from S-methyl-5'-thioadenosine (phosphorylase route)
Step 1 of 1: S-methyl-5'-thioadenosine phosphorylase (EC 2.4.2.28). Genes: mtnP (HC248_02167, A0A6H2HBK5)
  S-methyl-5'-thioadenosine + phosphate = 5-(methylsulfanyl)-alpha-D-ribose 1-phosphate + adenine [RHEA:11852]

Not placed at a step:
Other members. Genes: mtnN (HC248_00230, A0A6H2H5C7)
